# Streptomycin biosynthesis - Mycobacteroides chelonae
KEGG pathway mche00521
Organism: Mycobacteroides chelonae (Prokaryotes > Bacteria > Actinomycetota > Mycobacteroides)
Genes are placed on KEGG's reference pathway by orthology. The organism may not use every step.
Only part of this genome's gene assignments is listed here.
Class: Metabolism > Biosynthesis of other secondary metabolites

[dTDP-L-Rha biosynthesis, Glc-1P => dTDP-L-Rha (module M00793, complete in this genome)]
1) D-Glucose 1-phosphate => dTDP-glucose. dTTP + D-Glucose 1-phosphate <=> Diphosphate + dTDP-glucose (R02328, EC 2.7.7.24). Catalysed by glucose-1-phosphate thymidylyltransferase: BB28_21195.
2) dTDP-glucose => dTDP-4-oxo-6-deoxy-D-glucose. dTDP-glucose <=> dTDP-4-oxo-6-deoxy-D-glucose + H2O (R06513, EC 4.2.1.46). Catalysed by dTDP-glucose 4,6-dehydratase: BB28_19365.
3) dTDP-4-oxo-6-deoxy-D-glucose <=> dTDP-4-dehydro-beta-L-rhamnose (R06514, EC 5.1.3.13). Catalysed by dTDP-4-dehydrorhamnose 3,5-epimerase: BB28_13085.
4) dTDP-4-dehydro-beta-L-rhamnose => dTDP-L-rhamnose. dTDP-L-rhamnose + NADP+ <=> dTDP-4-dehydro-beta-L-rhamnose + NADPH + H+ (R02777, EC 1.1.1.133). Catalysed by dTDP-4-dehydrorhamnose reductase: BB28_18480.

[Further reactions]
D-Glucose 1-phosphate <=> D-Glucose 6-phosphate (R08639, EC 5.4.2.2). Catalysed by phosphoglucomutase: BB28_17605.
D-Glucose 6-phosphate <=> 1D-myo-Inositol 3-phosphate (R07324, EC 5.5.1.4). Catalysed by myo-inositol-1-phosphate synthase: BB28_24600.

[Modules complete in this genome]
dTDP-L-Rha biosynthesis, Glc-1P => dTDP-L-Rha (M00793)
